Riboflavin metabolism in Streptomyces puniciscabiei TW1S1
Subsystem of EMBL GEMs Streptomyces puniciscabiei TW1S1, a genome-scale metabolic model of Streptomyces puniciscabiei TW1S1. It holds 3 reactions and 5 genes.
The model file names no subsystems; reactions are grouped by the subsystem or pathway that their identifiers have in BiGG, VMH, KEGG or MetaCyc, so a group may be only a fragment of its pathway.

reaction | equation | compartment | EC | gene rule | PMID
ACP1 FMN | FMN + H2O => Phosphate + Riboflavin | cytosol | 3.1.3.2 | WP_069781267.1 or WP_069782929.1 | -
GTP cyclohydrolase II | GTP + 3 H2O => Formate + 2 H+ + Diphosphate + 2 5 Diamino 6 hydroxy 4 5 phosphoribosylamino pyrimidine | cytosol | - | WP_069777486.1 or WP_069780030.1 or WP_069782017.1 | -
Diaminohydroxyphosphoribosylaminopyrimidine deaminase | H+ + H2O + 2 5 Diamino 6 hydroxy 4 5 phosphoribosylamino pyrimidine => 5-Amino-6-(5'-phosphoribosylamino)uracil + Ammonium | cytosol | - | - | -

Genes: WP_069781267.1, WP_069782929.1, WP_069777486.1, WP_069780030.1, WP_069782017.1